Organism: Pseudovibrio axinellae. Proteins placed by automatic annotation (unreviewed entries).

Sub-pathway: UMP from uracil
Step 1 of 1: uracil phosphoribosyltransferase (EC 2.4.2.9). Genes: upp (PsAD2_00038, A0A166B8E7)
  UMP + diphosphate = 5-phospho-alpha-D-ribose 1-diphosphate + uracil [RHEA:13017]

Pathway: UMP biosynthesis via salvage pathway (pyrimidine metabolism) in Pseudovibrio axinellae.
